Cysteine Metabolism in Legionella israelensis Bercovier 4
Subsystem of EMBL GEMs Legionella israelensis Bercovier 4, a genome-scale metabolic model of Legionella israelensis Bercovier 4. It holds 9 reactions and 15 genes.
The model file names no subsystems; reactions are grouped by the subsystem or pathway that their identifiers have in BiGG, VMH, KEGG or MetaCyc, so a group may be only a fragment of its pathway.

reaction | equation | compartment | EC | gene rule | PMID
Alanyl aminopeptidase (cys-gly) | Cys-Gly + H2O → L-Cysteine + Glycine | cytosol | 3.4.13.18 | WP_058500701.1 or WP_058501388.1 or WP_058501464.1 or WP_058501775.1 | -
Cysteine Desulfhydrase | L-Cysteine + H2O → Hydrogen sulfide + Ammonium + Pyruvate | cytosol | 4.4.1.8 | WP_058501495.1 | -
Cysteine desulfurase | L-Cysteine → L-Alanine + Sulfur | cytosol | - | WP_058501464.1 | -
Sulfate adenyltransferase | ATP + GTP + H2O + Sulfate → Adenosine 5'-phosphosulfate + GDP + Phosphate + Diphosphate | cytosol | 2.7.7.4 | WP_058502161.1 or (WP_058500559.1 and WP_058501247.1) | -
Adenylyl-sulfate kinase | Adenosine 5'-phosphosulfate + ATP → ADP + H+ + 3'-Phosphoadenylyl sulfate | cytosol | 2.7.1.25 | - | -
Phosphoadenylyl-sulfate reductase (thioredoxin) | 3'-Phosphoadenylyl sulfate + Reduced thioredoxin → 2 H+ + Adenosine 3',5'-bisphosphate + Sulfite + Oxidized thioredoxin | cytosol | 1.8.4.8 | WP_058501410.1 or WP_058502663.1 | -
3',5'-bisphosphate nucleotidase | H2O + Adenosine 3',5'-bisphosphate → AMP + Phosphate | cytosol | 3.1.3.7 | WP_058500561.1 or WP_082636572.1 | -
Phosphoadenylyl-sulfate reductase (glutaredoxin) | Glutaredoxin (reduced) + 3'-Phosphoadenylyl sulfate → Glutaredoxin (oxidized) + 2 H+ + Adenosine 3',5'-bisphosphate + Sulfite | cytosol | 1.8.4.8 | WP_058502695.1 or WP_058503054.1 | -
Serine O-acetyltransferase | Acetyl-CoA + L-Serine ⇌ O-Acetyl-L-serine + Coenzyme A | cytosol | 2.3.1.30 | WP_058500687.1 | -

Genes: WP_058500701.1, WP_058501388.1, WP_058501464.1, WP_058501775.1, WP_058500561.1, WP_082636572.1, WP_058501495.1, WP_058501410.1, WP_058502663.1, WP_058502695.1, WP_058503054.1, WP_058502161.1, WP_058500559.1, WP_058501247.1, WP_058500687.1